A KEGG organism pathway
Organism: Leishmania infantum (Eukaryotes > Protists > Euglenozoa > Kinetoplasts)
The steps and any description are KEGG's general ones. This genome's genes are matched to them by orthology.

Reaction sequence 1
Step 1: Phosphatidylethanolamine => Phosphatidyl-N-methylethanolamine. S-Adenosyl-L-methionine + Phosphatidylethanolamine <=> S-Adenosyl-L-homocysteine + Phosphatidyl-N-methylethanolamine (R02056, EC 2.1.1.17). Catalysed by phosphatidylethanolamine/phosphatidyl-N-methylethanolamine N-methyltransferase: LINJ_31_2360; phosphatidylethanolamine N-methyltransferase: LINJ_31_3250.
Step 2: Phosphatidyl-N-methylethanolamine => Phosphatidyl-N-dimethylethanolamine. S-Adenosyl-L-methionine + Phosphatidyl-N-methylethanolamine <=> S-Adenosyl-L-homocysteine + Phosphatidyl-N-dimethylethanolamine (R03424, EC 2.1.1.71). Catalysed by phosphatidylethanolamine/phosphatidyl-N-methylethanolamine N-methyltransferase: LINJ_31_2360.
Step 3: Phosphatidyl-N-dimethylethanolamine => Phosphatidylcholine. S-Adenosyl-L-methionine + Phosphatidyl-N-dimethylethanolamine <=> S-Adenosyl-L-homocysteine + Phosphatidylcholine (R01320, EC 2.1.1.71). Catalysed by phosphatidylethanolamine/phosphatidyl-N-methylethanolamine N-methyltransferase: LINJ_31_2360.

Reaction sequence 2 (genes listed for only part of it)
Step 1: Ethanolamine => Ethanolamine phosphate. Reaction R01468. No gene is listed for this step.
Step 2: Ethanolamine phosphate => CDP-ethanolamine. CTP + Ethanolamine phosphate <=> Diphosphate + CDP-ethanolamine (R02038, EC 2.7.7.14). Catalysed by ethanolamine-phosphate cytidylyltransferase: LINJ_32_0940.
Step 3: CDP-ethanolamine => Phosphatidylethanolamine. CDP-ethanolamine + 1,2-Diacyl-sn-glycerol <=> CMP + Phosphatidylethanolamine (R02057, EC 2.7.8.1). Catalysed by ethanolaminephosphotransferase: LINJ_36_6160.

Reaction sequence 3 (genes listed for only part of it)
Step 1: Phosphatidate => CDP-diacylglycerol. CTP + Phosphatidate <=> Diphosphate + CDP-diacylglycerol (R01799, EC 2.7.7.41). Catalysed by phosphatidate cytidylyltransferase: LINJ_26_1600.
Step 2: CDP-diacylglycerol => Phosphatidylserine. Reaction R01800. No gene is listed for this step.
Step 3: Phosphatidylserine => Phosphatidylethanolamine. Phosphatidylserine <=> Phosphatidylethanolamine + CO2 (R02055, EC 4.1.1.65). Catalysed by phosphatidylserine decarboxylase: LINJ_35_4660.

Further reactions
* Phosphatidate => 1,2-Diacyl-sn-glycerol. Phosphatidate + H2O <=> 1,2-Diacyl-sn-glycerol + Orthophosphate (R02239, EC 3.1.3.4). Catalysed by phospholipid phosphatase: LINJ_18_0440; phosphatidate phosphatase LPIN: LINJ_06_0860; diacylglycerol diphosphate phosphatase / phosphatidate phosphatase: LINJ_18_0430.
* 1,2-Diacyl-sn-glycerol => Phosphatidate. ATP + 1,2-Diacyl-sn-glycerol <=> ADP + Phosphatidate (R02240, EC 2.7.1.107). Catalysed by diacylglycerol kinase (ATP): LINJ_35_5060.
* 1-Acyl-sn-glycero-3-phosphocholine => sn-Glycero-3-phosphocholine. 1-Acyl-sn-glycero-3-phosphocholine + H2O <=> sn-Glycero-3-phosphocholine + Fatty acid (R02746, EC 3.1.1.5). Catalysed by lysophospholipase I: LINJ_24_1910.
* sn-Glycero-3-phosphocholine => sn-Glycerol 3-phosphate + Choline. sn-Glycero-3-phosphocholine + H2O <=> Choline + sn-Glycerol 3-phosphate (R01030, EC 3.1.4.46). Catalysed by glycerophosphoryl diester phosphodiesterase: LINJ_36_6220.
* sn-Glycerol 3-phosphate <=> Glycerone phosphate. sn-Glycerol 3-phosphate + NAD+ <=> Glycerone phosphate + NADH + H+ (R00842, EC 1.1.1.8). Catalysed by glycerol-3-phosphate dehydrogenase (NAD+): GPD (LINJ_10_0560).
* Glycerone phosphate => Acylglycerone phosphate. Acyl-CoA + Glycerone phosphate <=> CoA + Acylglycerone phosphate (R01013, EC 2.3.1.42). Catalysed by glyceronephosphate O-acyltransferase: DAT (LINJ_34_1170).
* sn-Glycerol 3-phosphate <=> Glycerone phosphate. sn-Glycerol 3-phosphate + FAD <=> Glycerone phosphate + FADH2 (R00848, EC 1.1.5.3). Catalysed by glycerol-3-phosphate dehydrogenase: LINJ_28_0240, LINJ_20_0500.
* sn-Glycerol 3-phosphate => 1-Acyl-sn-glycerol 3-phosphate. sn-Glycerol 3-phosphate + Acyl-CoA <=> 1-Acyl-sn-glycerol 3-phosphate + CoA (R00851, EC 2.3.1.15). Catalysed by glycerol-3-phosphate O-acyltransferase / dihydroxyacetone phosphate acyltransferase: GAT (LINJ_03_0070).
* 1-Acyl-sn-glycero-3-phosphoethanolamine => sn-Glycero-3-phosphoethanolamine. 1-Acyl-sn-glycero-3-phosphoethanolamine + H2O <=> Fatty acid + sn-Glycero-3-phosphoethanolamine (R03416, EC 3.1.1.5). Catalysed by lysophospholipase I: LINJ_24_1910.
* sn-Glycero-3-phosphoethanolamine => Ethanolamine + sn-Glycerol 3-phosphate. sn-Glycero-3-phosphoethanolamine + H2O <=> Ethanolamine + sn-Glycerol 3-phosphate (R01470, EC 3.1.4.46). Catalysed by glycerophosphoryl diester phosphodiesterase: LINJ_36_6220.
* CDP-diacylglycerol => Phosphatidylglycerophosphate. CDP-diacylglycerol + sn-Glycerol 3-phosphate <=> CMP + Phosphatidylglycerophosphate (R01801, EC 2.7.8.5). Catalysed by CDP-diacylglycerol---glycerol-3-phosphate 3-phosphatidyltransferase: LINJ_07_0360.
* CDP-diacylglycerol => 1-Phosphatidyl-D-myo-inositol. CDP-diacylglycerol + myo-Inositol <=> CMP + 1-Phosphatidyl-D-myo-inositol (R01802, EC 2.7.8.11). Catalysed by CDP-diacylglycerol--inositol 3-phosphatidyltransferase: LINJ_26_2500.

This pathway is Glycerophospholipid metabolism - Leishmania infantum.
KEGG pathway lif00564
Class: Metabolism > Lipid metabolism

Modules complete in this genome
* Phosphatidylcholine (PC) biosynthesis, PE => PC (M00091)
